Cellular respiration > tricarboxylic acid cycle > 2-oxoglutarate dehydrogenase complex > dihydrolipoamide dehydrogenase component E3
Sequoiadendron giganteum, MapMan bin assignment (PLAZA 5.0)

Identifier: 2.3.4.3
Parent bin: Cellular respiration > tricarboxylic acid cycle > 2-oxoglutarate dehydrogenase complex

Genes assigned to this bin (1):
- SEGI_05331
